Tyrosine, Tryptophan, and Phenylalanine Metabolism in Gordonia desulfuricans NBRC 100010
Subsystem of EMBL GEMs Gordonia desulfuricans NBRC 100010, a genome-scale metabolic model of Gordonia desulfuricans NBRC 100010. It holds 20 reactions and 21 genes.
The model file names no subsystems; reactions are grouped by the subsystem or pathway that their identifiers have in BiGG, VMH, KEGG or MetaCyc, so a group may be only a fragment of its pathway.

reaction | equation | compartment | EC | gene rule | PMID
3-deoxy-D-arabino-heptulosonate 7-phosphate synthetase | D-Erythrose 4-phosphate + H2O + Phosphoenolpyruvate → 2-Dehydro-3-deoxy-D-arabino-heptonate 7-phosphate + Phosphate | cytosol | 2.5.1.54 | WP_053777372.1 or WP_059036239.1 | -
3-dehydroquinate synthase | 2-Dehydro-3-deoxy-D-arabino-heptonate 7-phosphate → 3-Dehydroquinate + Phosphate | cytosol | 4.2.3.4 | WP_059037898.1 | -
3-dehydroquinate dehydratase, irreversible | 3-Dehydroquinate → 3-Dehydroshikimate + H2O | cytosol | 4.2.1.10 | WP_059039328.1 | -
Shikimate dehydrogenase | 3-Dehydroshikimate + H+ + NADPH ⇌ NADP+ + Shikimate | cytosol | 1.1.1.282 | WP_059037546.1 or WP_059037903.1 or WP_059039785.1 | -
Shikimate kinase | ATP + Shikimate → ADP + H+ + Shikimate 5-phosphate | cytosol | 2.7.1.71 | WP_082365746.1 | -
3-phosphoshikimate 1-carboxyvinyltransferase | Phosphoenolpyruvate + Shikimate 5-phosphate ⇌ 5-O-(1-Carboxyvinyl)-3-phosphoshikimate + Phosphate | cytosol | 2.5.1.19 | WP_059039076.1 | -
Chorismate synthase | 5-O-(1-Carboxyvinyl)-3-phosphoshikimate → Chorismate + Phosphate | cytosol | 4.2.3.5 | WP_053776545.1 | -
Anthranilate synthase | Chorismate + L-Glutamine → Anthranilate + L-Glutamate + H+ + Pyruvate | cytosol | 4.1.3.27 | WP_059036521.1 | -
Anthranilate phosphoribosyltransferase | Anthranilate + 5-Phospho-alpha-D-ribose 1-diphosphate → Diphosphate + N-(5-Phospho-D-ribosyl)anthranilate | cytosol | 2.4.2.18 | WP_059039121.1 | -
Phosphoribosylanthranilate isomerase (irreversible) | N-(5-Phospho-D-ribosyl)anthranilate → 1-(2-Carboxyphenylamino)-1-deoxy-D-ribulose 5-phosphate | cytosol | 5.3.1.24 | WP_053777799.1 | -
Indole-3-glycerol-phosphate synthase | 1-(2-Carboxyphenylamino)-1-deoxy-D-ribulose 5-phosphate + H+ → C'-(3-Indolyl)-glycerol 3-phosphate + CO2 + H2O | cytosol | 4.1.1.48 | WP_059036522.1 | -
Tryptophan synthase (indoleglycerol phosphate) | C'-(3-Indolyl)-glycerol 3-phosphate + L-Serine → Glyceraldehyde 3-phosphate + H2O + L-Tryptophan | cytosol | 4.2.1.20 | WP_053777805.1 and WP_059036530.1 | -
Tryptophan synthase (indoleglycerol phosphate) | C'-(3-Indolyl)-glycerol 3-phosphate → Glyceraldehyde 3-phosphate + Indole | cytosol | 4.2.1.20 | WP_053777805.1 and WP_059036530.1 | -
Tryptophan synthase (indole) | Indole + L-Serine → H2O + L-Tryptophan | cytosol | 4.2.1.20 | WP_053777230.1 or (WP_053777805.1 and WP_059036530.1) | -
Phenylalanine transaminase | 2-Oxoglutarate + L-Phenylalanine ⇌ L-Glutamate + Phenylpyruvate | cytosol | 2.6.1.9 | WP_059034923.1 or WP_059037598.1 | -
Tyrosine transaminase | 2-Oxoglutarate + L-Tyrosine ⇌ 3-(4-Hydroxyphenyl)pyruvate + L-Glutamate | cytosol | 2.6.1.1, 2.6.1.5, 2.6.1.57 | WP_059034923.1 or WP_059037598.1 | -
Chorismate mutase | Chorismate → Prephenate | cytosol | 5.4.99.5 | - | -
Prephenate dehydrogenase | NAD+ + Prephenate → 3-(4-Hydroxyphenyl)pyruvate + CO2 + NADH | cytosol | 1.3.1.12 | WP_083534111.1 | -
Prephenate dehydratase | H+ + Prephenate → CO2 + H2O + Phenylpyruvate | cytosol | 4.2.1.91 | WP_059039444.1 | -
Indole 3 pyruvate decarboxylase | H+ + Indolepyruvate ⇌ CO2 + Indole 3 acetaldehyde | cytosol | 4.1.1.74 | - | -